MapMan bin: DNA damage response > interstrand crosslink (ICL) repair > dsDNA helicase (FANCJ)
Species: Durio zibethinus
Database: MapMan bin assignment (PLAZA 5.0)
Identifier: 14.8.2
Parent bin: DNA damage response > interstrand crosslink (ICL) repair

Genes assigned to this bin (1):
- Duzib093G0377
